One subsystem of AGORA2 Dakarella massiliensis ND3, a genome-scale metabolic model of Dakarella massiliensis ND3, version 2.01: 10 reactions and 5 genes.

reaction | equation | compartment | EC | gene rule | PMID
Beta-Ureidopropionase (D-3-Amino-Isobutanoate Forming) | 3-Ureidoisobutyrate + H2O + 2 H+ → D-3-Amino-isobutanoate + CO2 + Ammonium | cytosol | - | BN1936_RS06665 | -
Cytosine Deaminase | cytosine + H2O + H+ → Ammonium + uracil | cytosol | 3.5.4.1 | BN1936_RS01230 | -
DUTP Diphosphatase | dUTP + H2O → dUMP + H+ + Diphosphate | cytosol | 3.6.1.-, 3.6.1.23, 3.6.1.9 | BN1936_RS00320 | -
5-Nucleotidase (dUMP) | dUMP + H2O → Deoxyuridine + phosphate | cytosol | 3.1.3.5, 3.1.3.89 | BN1936_RS02325 or BN1936_RS09995 | -
5-Methylcytosine aminohydrolase | 5-Methylcytosine + H2O + H+ → Ammonium + Thymine | cytosol | 3.5.4.1 | BN1936_RS01230 | -
5-Nucleotidase (UMP) | H2O + UMP → phosphate + Uridine | cytosol | 3.1.3.5 | BN1936_RS02325 | -
5-Nucleotidase (dCMP) | dCMP + H2O → Deoxycytidine + phosphate | cytosol | 3.1.3.5, 3.1.3.89 | BN1936_RS02325 | -
5-Nucleotidase (CMP) | CMP + H2O → Cytidine + phosphate | cytosol | 3.1.3.5, 3.1.3.91 | BN1936_RS02325 | -
5-Nucleotidase (dTMP) | dTMP + H2O → phosphate + Thymidine | cytosol | 3.1.3.35, 3.1.3.5, 3.1.3.89 | BN1936_RS02325 | -
B-Ureidopropionase | N-carbamoyl-beta-alaninate + H2O + 2 H+ → beta-alanine + CO2 + Ammonium | cytosol | 3.5.1.6 | BN1936_RS06665 | -

Genes: BN1936_RS06665, BN1936_RS01230, BN1936_RS00320, BN1936_RS02325, BN1936_RS09995

Subsystem: Pyrimidine catabolism